Regulon: Lus10022959.g targets
Species: Linum usitatissimum
Database: PlantRegMap
Method: promoter scan with the factor's binding motif, no further support

Genes with the motif in their promoter (575):
Lus10003866.g, Lus10036928.g, Lus10022637.g, Lus10012342.g, Lus10023491.g, Lus10041011.g, Lus10031280.g, Lus10018823.g, Lus10020649.g, Lus10003489.g, Lus10031914.g, Lus10011125.g, Lus10001510.g, Lus10030068.g, Lus10006342.g, Lus10013309.g, Lus10042287.g, Lus10025192.g, Lus10040620.g, Lus10020586.g, Lus10043134.g, Lus10030677.g, Lus10024265.g, Lus10015757.g, Lus10011266.g,
Lus10025482.g, Lus10030348.g, Lus10024798.g, Lus10014907.g, Lus10018711.g, Lus10019138.g, Lus10022434.g, Lus10006617.g, Lus10036491.g, Lus10039974.g, Lus10003971.g, Lus10008253.g, Lus10003100.g, Lus10009992.g, Lus10009025.g, Lus10007707.g, Lus10019247.g, Lus10004180.g, Lus10000191.g, Lus10017064.g, Lus10022222.g, Lus10016938.g, Lus10034546.g, Lus10041632.g, Lus10037603.g,
Lus10022364.g, Lus10009324.g, Lus10042629.g, Lus10019561.g, Lus10008278.g, Lus10020641.g, Lus10011623.g, Lus10018375.g, Lus10038205.g, Lus10006970.g, Lus10014384.g, Lus10034502.g, Lus10024252.g, Lus10030720.g, Lus10016915.g, Lus10011278.g, Lus10030855.g, Lus10038952.g, Lus10034732.g, Lus10006659.g, Lus10007195.g, Lus10022358.g, Lus10025963.g, Lus10015041.g, Lus10022049.g,
Lus10028441.g, Lus10004096.g, Lus10006993.g, Lus10021580.g, Lus10040299.g, Lus10036734.g, Lus10010900.g, Lus10030578.g, Lus10011355.g, Lus10037134.g, Lus10009376.g, Lus10038714.g, Lus10001132.g, Lus10013031.g, Lus10012416.g, Lus10037294.g, Lus10012003.g, Lus10017123.g, Lus10022949.g, Lus10030594.g, Lus10007910.g, Lus10029258.g, Lus10001115.g, Lus10001806.g, Lus10034016.g,
Lus10007034.g, Lus10043284.g, Lus10014263.g, Lus10036457.g, Lus10014922.g, Lus10027989.g, Lus10008099.g, Lus10004803.g, Lus10012899.g, Lus10038169.g, Lus10001177.g, Lus10011453.g, Lus10033707.g, Lus10005211.g, Lus10016957.g, Lus10040798.g, Lus10006253.g, Lus10021664.g, Lus10021923.g, Lus10003657.g, Lus10008824.g, Lus10019239.g, Lus10006400.g, Lus10017791.g, Lus10020452.g,
Lus10024609.g, Lus10041919.g, Lus10028549.g, Lus10027559.g, Lus10018255.g, Lus10010709.g, Lus10025842.g, Lus10024467.g, Lus10036024.g, Lus10033444.g, Lus10004326.g, Lus10037200.g, Lus10012317.g, Lus10032247.g, Lus10014824.g, Lus10036788.g, Lus10034870.g, Lus10014933.g, Lus10034423.g, Lus10030900.g, Lus10018937.g, Lus10037904.g, Lus10034036.g, Lus10019573.g, Lus10008508.g,
Lus10027913.g, Lus10036078.g, Lus10033000.g, Lus10035446.g, Lus10004205.g, Lus10000392.g, Lus10011382.g, Lus10034993.g, Lus10028067.g, Lus10030400.g, Lus10016520.g, Lus10037753.g, Lus10030811.g, Lus10005234.g, Lus10034667.g, Lus10008509.g, Lus10011133.g, Lus10021047.g, Lus10004121.g, Lus10027835.g, Lus10030700.g, Lus10038206.g, Lus10027060.g, Lus10042545.g, Lus10004783.g,
Lus10003127.g, Lus10004112.g, Lus10011402.g, Lus10039577.g, Lus10030847.g, Lus10006953.g, Lus10016887.g, Lus10038441.g, Lus10030743.g, Lus10034146.g, Lus10012508.g, Lus10012676.g, Lus10019389.g, Lus10003393.g, Lus10036926.g, Lus10017063.g, Lus10020956.g, Lus10040653.g, Lus10022543.g, Lus10025072.g, Lus10017610.g, Lus10007050.g, Lus10039687.g, Lus10026500.g, Lus10036730.g,
Lus10020145.g, Lus10001201.g, Lus10009212.g, Lus10012035.g, Lus10000160.g, Lus10002016.g, Lus10037800.g, Lus10021605.g, Lus10027432.g, Lus10029674.g, Lus10027490.g, Lus10033131.g, Lus10017941.g, Lus10018973.g, Lus10002578.g, Lus10017426.g, Lus10013261.g, Lus10025867.g, Lus10040727.g, Lus10013105.g, Lus10038337.g, Lus10001458.g, Lus10039244.g, Lus10009662.g, Lus10003085.g,
Lus10024792.g, Lus10007899.g, Lus10032026.g, Lus10001445.g, Lus10020718.g, Lus10008700.g, Lus10038927.g, Lus10029832.g, Lus10010181.g, Lus10009502.g, Lus10029112.g, Lus10028369.g, Lus10036458.g, Lus10042064.g, Lus10037781.g, Lus10034666.g, Lus10041374.g, Lus10030686.g, Lus10005758.g, Lus10030784.g, Lus10042171.g, Lus10012240.g, Lus10036337.g, Lus10008795.g, Lus10036662.g,
Lus10039879.g, Lus10017864.g, Lus10004012.g, Lus10023416.g, Lus10017726.g, Lus10029639.g, Lus10032485.g, Lus10036605.g, Lus10011699.g, Lus10031885.g, Lus10013324.g, Lus10010443.g, Lus10020886.g, Lus10032217.g, Lus10026941.g, Lus10001999.g, Lus10036027.g, Lus10035188.g, Lus10016063.g, Lus10019540.g, Lus10026097.g, Lus10034538.g, Lus10031632.g, Lus10019051.g, Lus10030607.g,
Lus10011045.g, Lus10037310.g, Lus10007236.g, Lus10031374.g, Lus10017412.g, Lus10029822.g, Lus10024021.g, Lus10000842.g, Lus10002958.g, Lus10036520.g, Lus10042549.g, Lus10040582.g, Lus10001751.g, Lus10020033.g, Lus10037752.g, Lus10027011.g, Lus10030449.g, Lus10039759.g, Lus10023323.g, Lus10020334.g, Lus10018536.g, Lus10041643.g, Lus10035447.g, Lus10004782.g, Lus10009663.g,
Lus10013230.g, Lus10021588.g, Lus10008941.g, Lus10015748.g, Lus10038488.g, Lus10004766.g, Lus10028711.g, Lus10002208.g, Lus10019847.g, Lus10023763.g, Lus10041373.g, Lus10005040.g, Lus10032692.g, Lus10027607.g, Lus10037981.g, Lus10018456.g, Lus10019159.g, Lus10015086.g, Lus10013612.g, Lus10030323.g, Lus10040797.g, Lus10011744.g, Lus10014080.g, Lus10036374.g, Lus10042599.g,
Lus10042982.g, Lus10011257.g, Lus10005120.g, Lus10039375.g, Lus10015344.g, Lus10004592.g, Lus10005136.g, Lus10027228.g, Lus10009081.g, Lus10028433.g, Lus10012738.g, Lus10026231.g, Lus10036971.g, Lus10010789.g, Lus10011354.g, Lus10005988.g, Lus10012347.g, Lus10001526.g, Lus10012202.g, Lus10022177.g, Lus10028668.g, Lus10019141.g, Lus10016436.g, Lus10004644.g, Lus10012695.g,
Lus10030388.g, Lus10023894.g, Lus10013672.g, Lus10019826.g, Lus10027092.g, Lus10034509.g, Lus10014717.g, Lus10013593.g, Lus10029409.g, Lus10014142.g, Lus10039776.g, Lus10011069.g, Lus10014030.g, Lus10037950.g, Lus10025402.g, Lus10037324.g, Lus10000731.g, Lus10006233.g, Lus10006382.g, Lus10006324.g, Lus10012653.g, Lus10005773.g, Lus10005214.g, Lus10022225.g, Lus10038532.g,
Lus10010495.g, Lus10029647.g, Lus10039412.g, Lus10002994.g, Lus10001159.g, Lus10014412.g, Lus10004893.g, Lus10037391.g, Lus10032613.g, Lus10018071.g, Lus10037418.g, Lus10000813.g, Lus10042115.g, Lus10017518.g, Lus10021400.g, Lus10029619.g, Lus10016743.g, Lus10009968.g, Lus10035495.g, Lus10036462.g, Lus10005813.g, Lus10039245.g, Lus10018709.g, Lus10035349.g, Lus10041733.g,
Lus10006460.g, Lus10032251.g, Lus10029114.g, Lus10024476.g, Lus10006809.g, Lus10032044.g, Lus10010414.g, Lus10024134.g, Lus10013352.g, Lus10015559.g, Lus10017988.g, Lus10022984.g, Lus10010654.g, Lus10011006.g, Lus10001805.g, Lus10034980.g, Lus10029975.g, Lus10024358.g, Lus10006441.g, Lus10031020.g, Lus10037850.g, Lus10017942.g, Lus10029716.g, Lus10010067.g, Lus10018380.g,
Lus10017233.g, Lus10018952.g, Lus10035567.g, Lus10006277.g, Lus10023417.g, Lus10006049.g, Lus10003334.g, Lus10017792.g, Lus10037608.g, Lus10016999.g, Lus10017567.g, Lus10014110.g, Lus10011946.g, Lus10014442.g, Lus10004118.g, Lus10041928.g, Lus10004080.g, Lus10026199.g, Lus10036193.g, Lus10038536.g, Lus10009272.g, Lus10010818.g, Lus10016805.g, Lus10021407.g, Lus10005246.g,
Lus10033959.g, Lus10036333.g, Lus10016549.g, Lus10027481.g, Lus10002321.g, Lus10018299.g, Lus10023581.g, Lus10017798.g, Lus10016553.g, Lus10026651.g, Lus10041545.g, Lus10026999.g, Lus10034444.g, Lus10043185.g, Lus10041044.g, Lus10014031.g, Lus10022112.g, Lus10011529.g, Lus10025617.g, Lus10025749.g, Lus10036126.g, Lus10005175.g, Lus10007613.g, Lus10039202.g, Lus10006690.g,
Lus10027012.g, Lus10020585.g, Lus10013455.g, Lus10018317.g, Lus10017660.g, Lus10005083.g, Lus10003014.g, Lus10040985.g, Lus10038602.g, Lus10026010.g, Lus10029119.g, Lus10037141.g, Lus10021157.g, Lus10013043.g, Lus10024125.g, Lus10030750.g, Lus10029826.g, Lus10014276.g, Lus10009870.g, Lus10015141.g, Lus10018289.g, Lus10008334.g, Lus10042256.g, Lus10005843.g, Lus10033535.g,
Lus10032429.g, Lus10014610.g, Lus10035132.g, Lus10009604.g, Lus10004892.g, Lus10002464.g, Lus10022111.g, Lus10004273.g, Lus10036200.g, Lus10020448.g, Lus10033514.g, Lus10023683.g, Lus10041688.g, Lus10021354.g, Lus10030162.g, Lus10006383.g, Lus10018547.g, Lus10043247.g, Lus10014275.g, Lus10000601.g, Lus10002209.g, Lus10008439.g, Lus10039040.g, Lus10010138.g, Lus10009734.g,
Lus10033177.g, Lus10025944.g, Lus10031849.g, Lus10026041.g, Lus10018195.g, Lus10000491.g, Lus10033852.g, Lus10004409.g, Lus10029555.g, Lus10031021.g, Lus10022365.g, Lus10039300.g, Lus10006129.g, Lus10008272.g, Lus10024058.g, Lus10017571.g, Lus10040673.g, Lus10005063.g, Lus10025841.g, Lus10033701.g, Lus10022009.g, Lus10033221.g, Lus10035793.g, Lus10034287.g, Lus10000686.g,
Lus10014115.g, Lus10020422.g, Lus10020520.g, Lus10013496.g, Lus10005736.g, Lus10003511.g, Lus10035210.g, Lus10020314.g, Lus10023488.g, Lus10023221.g, Lus10030242.g, Lus10009691.g, Lus10024692.g, Lus10023204.g, Lus10042101.g, Lus10031494.g, Lus10014088.g, Lus10006363.g, Lus10003291.g, Lus10042686.g, Lus10014338.g, Lus10018652.g, Lus10037057.g, Lus10007532.g, Lus10028708.g
